MapMan bin: Phytohormone action > ethylene > biosynthesis > regulatory substrate adaptor of CUL3-BTB E3 ubiquitin ligase (ETO)
Species: Trochodendron aralioides
Database: MapMan bin assignment (PLAZA 5.0)
Identifier: 11.5.1.3
Parent bin: Phytohormone action > ethylene > biosynthesis

Genes assigned to this bin (4):
TAR369G0346, TAR636G1085, TAR623G1492, TAR365G0093
